# Purine metabolism - Seriola dumerili (greater amberjack)
KEGG pathway sdu00230
Organism: Seriola dumerili (greater amberjack) (Eukaryotes > Animals > Fishes > other Teleostei)
Projected from a reference pathway through KEGG orthologs, so not all of it need apply to this organism.
Class: Metabolism > Nucleotide metabolism

[De novo purine biosynthesis, PRPP + glutamine => IMP (module M00048, complete in this genome)]
Step 1: 5-Phospho-alpha-D-ribose 1-diphosphate + L-Glutamine => 5-Phosphoribosylamine. 5-Phosphoribosylamine + Diphosphate + L-Glutamate <=> L-Glutamine + 5-Phospho-alpha-D-ribose 1-diphosphate + H2O (R01072, EC 2.4.2.14). Catalysed by amidophosphoribosyltransferase: ppat (111226364).
Step 2: 5-Phosphoribosylamine => 5'-Phosphoribosylglycinamide. ATP + 5-Phosphoribosylamine + Glycine <=> ADP + Orthophosphate + 5'-Phosphoribosylglycinamide (R04144, EC 6.3.4.13). Catalysed by phosphoribosylamine--glycine ligase / phosphoribosylglycinamide formyltransferase / phosphoribosylformylglycinamidine cyclo-ligase: gart (111236692).
Step 3: 5'-Phosphoribosylglycinamide => 5'-Phosphoribosyl-N-formylglycinamide. 10-Formyltetrahydrofolate + 5'-Phosphoribosylglycinamide <=> Tetrahydrofolate + 5'-Phosphoribosyl-N-formylglycinamide (R04325, EC 2.1.2.2). Catalysed by phosphoribosylamine--glycine ligase / phosphoribosylglycinamide formyltransferase / phosphoribosylformylglycinamidine cyclo-ligase: gart.
Step 4: 5'-Phosphoribosyl-N-formylglycinamide => 2-(Formamido)-N1-(5'-phosphoribosyl)acetamidine. ATP + 5'-Phosphoribosyl-N-formylglycinamide + L-Glutamine + H2O <=> ADP + Orthophosphate + 2-(Formamido)-N1-(5'-phosphoribosyl)acetamidine + L-Glutamate (R04463, EC 6.3.5.3). Catalysed by phosphoribosylformylglycinamidine synthase: pfas (111231971).
Step 5: 2-(Formamido)-N1-(5'-phosphoribosyl)acetamidine => Aminoimidazole ribotide. ATP + 2-(Formamido)-N1-(5'-phosphoribosyl)acetamidine <=> ADP + Orthophosphate + Aminoimidazole ribotide (R04208, EC 6.3.3.1). Catalysed by phosphoribosylamine--glycine ligase / phosphoribosylglycinamide formyltransferase / phosphoribosylformylglycinamidine cyclo-ligase: gart.
Step 6: Aminoimidazole ribotide => 5-Carboxyamino-1-(5-phospho-D-ribosyl)imidazole. Reaction R07404. No gene is listed for this step.
Step 7: 5-Carboxyamino-1-(5-phospho-D-ribosyl)imidazole <=> 1-(5-Phospho-D-ribosyl)-5-amino-4-imidazolecarboxylate. Reaction R07405. No gene is listed for this step.
* Alternative to steps 6-7: Aminoimidazole ribotide <=> 1-(5-Phospho-D-ribosyl)-5-amino-4-imidazolecarboxylate. 1-(5-Phospho-D-ribosyl)-5-amino-4-imidazolecarboxylate <=> Aminoimidazole ribotide + CO2 (R04209, EC 4.1.1.21). Catalysed by phosphoribosylaminoimidazole carboxylase / phosphoribosylaminoimidazole-succinocarboxamide synthase: paics (111226365).
Step 8: 1-(5-Phospho-D-ribosyl)-5-amino-4-imidazolecarboxylate <=> 1-(5'-Phosphoribosyl)-5-amino-4-(N-succinocarboxamide)-imidazole. ATP + 1-(5-Phospho-D-ribosyl)-5-amino-4-imidazolecarboxylate + L-Aspartate <=> ADP + Orthophosphate + 1-(5'-Phosphoribosyl)-5-amino-4-(N-succinocarboxamide)-imidazole (R04591, EC 6.3.2.6). Catalysed by phosphoribosylaminoimidazole carboxylase / phosphoribosylaminoimidazole-succinocarboxamide synthase: paics.
Step 9: 1-(5'-Phosphoribosyl)-5-amino-4-(N-succinocarboxamide)-imidazole <=> 1-(5'-Phosphoribosyl)-5-amino-4-imidazolecarboxamide. 1-(5'-Phosphoribosyl)-5-amino-4-(N-succinocarboxamide)-imidazole <=> Fumarate + 1-(5'-Phosphoribosyl)-5-amino-4-imidazolecarboxamide (R04559, EC 4.3.2.2). Catalysed by adenylosuccinate lyase: adsl (111230329).
Step 10: 1-(5'-Phosphoribosyl)-5-amino-4-imidazolecarboxamide => 1-(5'-Phosphoribosyl)-5-formamido-4-imidazolecarboxamide. 10-Formyltetrahydrofolate + 1-(5'-Phosphoribosyl)-5-amino-4-imidazolecarboxamide <=> Tetrahydrofolate + 1-(5'-Phosphoribosyl)-5-formamido-4-imidazolecarboxamide (R04560, EC 2.1.2.3). Catalysed by phosphoribosylaminoimidazolecarboxamide formyltransferase / IMP cyclohydrolase: atic (111238644).
Step 11: 1-(5'-Phosphoribosyl)-5-formamido-4-imidazolecarboxamide <=> IMP. IMP + H2O <=> 1-(5'-Phosphoribosyl)-5-formamido-4-imidazolecarboxamide (R01127, EC 3.5.4.10). Catalysed by phosphoribosylaminoimidazolecarboxamide formyltransferase / IMP cyclohydrolase: atic.

[Adenine ribonucleotide degradation, AMP => Urate (module M00958, complete in this genome)]
Step 1: AMP => IMP. AMP + H2O <=> IMP + Ammonia (R00181, EC 3.5.4.6). Catalysed by AMP deaminase: ampd2b (111218984), 111222066, ampd3b (111229881), ampd1 (111230682), ampd3a (111236556).
Step 2: IMP => Inosine. IMP + H2O <=> Inosine + Orthophosphate (R01126, EC 3.1.3.5). Catalysed by 5'-nucleotidase: 111216476, nt5m (111220264), 111225369, 111225572, nt5c2b (111229450), nt5c1aa (111233203), nt5c2l1 (111234169), 111235943, nt5c2a (111239206); 5'-nucleotidase: 111225877, nt5e (111240130).
Step 3: From the substrate of step 1: AMP => Adenosine. AMP + H2O <=> Adenosine + Orthophosphate (R00183, EC 3.1.3.5). Catalysed by 5'-nucleotidase: 111216476, nt5m, 111225369, 111225572, nt5c2b, nt5c1aa, nt5c2l1, 111235943, nt5c2a; 5'-nucleotidase: 111225877, nt5e.
Step 4: Adenosine => Inosine. Adenosine + H2O <=> Inosine + Ammonia (R01560, EC 3.5.4.4). Catalysed by adenosine deaminase: ada (111234971); purine-nucleoside/S-methyl-5'-thioadenosine phosphorylase / adenosine deaminase: lacc1 (111230421); adenosine deaminase CECR1: ada2b (111224899), ada2a (111225201).
Step 5: Inosine <=> Hypoxanthine. Inosine + Orthophosphate <=> Hypoxanthine + alpha-D-Ribose 1-phosphate (R01863, EC 2.4.2.1). Catalysed by purine-nucleoside phosphorylase: pnp4a (111219457), pnp6 (111225227), pnp5b (111231267), pnp4b (111234111), pnp5a (111235647), 111240303; purine-nucleoside/S-methyl-5'-thioadenosine phosphorylase / adenosine deaminase: lacc1.
Step 6: Hypoxanthine => Xanthine. Hypoxanthine + NAD+ + H2O <=> Xanthine + NADH + H+ (R01768, EC 1.17.1.4). Catalysed by xanthine dehydrogenase/oxidase: xdh (111235538). Alternatively: Hypoxanthine + Oxygen + H2O <=> Xanthine + Hydrogen peroxide (R01769, EC 1.17.3.2). Catalysed by xanthine dehydrogenase/oxidase: xdh.
Step 7: Xanthine => Urate. Xanthine + NAD+ + H2O <=> Urate + NADH + H+ (R02103, EC 1.17.1.4). Catalysed by xanthine dehydrogenase/oxidase: xdh. Alternatively: Xanthine + H2O + Oxygen <=> Urate + Hydrogen peroxide (R02107, EC 1.17.3.2). Catalysed by xanthine dehydrogenase/oxidase: xdh.

[Purine degradation, xanthine => urea (module M00546, complete in this genome)]
Step 1: Xanthine => Urate. Reaction R02103 (xdh), as in step 7 of module M00958. Alternatively: Reaction R02107 (xdh), as in step 7 of module M00958.
Step 2: Urate => 5-Hydroxyisourate. Urate + Oxygen + H2O <=> 5-Hydroxyisourate + Hydrogen peroxide (R02106, EC 1.7.3.3). Catalysed by urate oxidase: uox (111230334).
Step 3: 5-Hydroxyisourate => 5-Hydroxy-2-oxo-4-ureido-2,5-dihydro-1H-imidazole-5-carboxylate. 5-Hydroxyisourate + H2O <=> 5-Hydroxy-2-oxo-4-ureido-2,5-dihydro-1H-imidazole-5-carboxylate (R06601, EC 3.5.2.17). Catalysed by 5-hydroxyisourate hydrolase: 111221837, 111236021.
Step 4: 5-Hydroxy-2-oxo-4-ureido-2,5-dihydro-1H-imidazole-5-carboxylate => (S)-Allantoin. 5-Hydroxy-2-oxo-4-ureido-2,5-dihydro-1H-imidazole-5-carboxylate <=> (S)-Allantoin + CO2 (R06604, EC 4.1.1.97). Catalysed by 2-oxo-4-hydroxy-4-carboxy-5-ureidoimidazoline decarboxylase: urad (111220950).
Step 5: (S)-Allantoin <=> Allantoate. (S)-Allantoin + H2O <=> Allantoate (R02425, EC 3.5.2.5). Catalysed by allantoinase: zgc:103559 (111232004).
Step 6: Allantoate <=> Urea. Allantoate + H2O <=> (S)-Ureidoglycolate + Urea (R02422, EC 3.5.3.4). Catalysed by allantoicase: allc (111231659).

[Adenine ribonucleotide biosynthesis, IMP => ADP,ATP (module M00049, complete in this genome)]
Step 1: IMP => N6-(1,2-Dicarboxyethyl)-AMP. GTP + IMP + L-Aspartate <=> GDP + Orthophosphate + N6-(1,2-Dicarboxyethyl)-AMP (R01135, EC 6.3.4.4). Catalysed by adenylosuccinate synthase: adss2l (111222357), adss1 (111225881), adss2 (111235232).
Step 2: N6-(1,2-Dicarboxyethyl)-AMP => AMP. N6-(1,2-Dicarboxyethyl)-AMP <=> Fumarate + AMP (R01083, EC 4.3.2.2). Catalysed by adenylosuccinate lyase: adsl.
Step 3: AMP <=> ADP. ATP + AMP <=> 2 ADP (R00127, EC 2.7.4.3). Catalysed by adenylate kinase: ak4 (111216733), ak2 (111220885), ak7b (111225748), ak5 (111231066), ak8 (111236135), ak1 (111238510), 111240334; adenylate kinase: ak6 (111230548); adenylate/nucleoside-diphosphate kinase: ak9 (111236713). Alternatively: Nucleoside triphosphate + AMP <=> NDP + ADP (R00333, EC 2.7.4.10). Catalysed by nucleoside-triphosphate--adenylate kinase: ak3 (111238945).
Step 4: ADP <=> ATP. ATP + NDP <=> ADP + Nucleoside triphosphate (R00331, EC 2.7.4.6). Catalysed by nucleoside-diphosphate kinase: 111219713, 111226863, nme4 (111230191), nme3 (111230194), nme7 (111238441), nme6 (111239297); adenylate/nucleoside-diphosphate kinase: ak9.

[Guanine ribonucleotide biosynthesis, IMP => GDP,GTP (module M00050, complete in this genome)]
Step 1: IMP => Xanthosine 5'-phosphate. IMP + NAD+ + H2O <=> Xanthosine 5'-phosphate + NADH + H+ (R01130, EC 1.1.1.205). Catalysed by IMP dehydrogenase: impdh1b (111224517), impdh1a (111228586), impdh2 (111230740).
Step 2: Xanthosine 5'-phosphate => GMP. ATP + Xanthosine 5'-phosphate + Ammonia <=> AMP + Diphosphate + GMP (R01230, EC 6.3.5.2). Catalysed by GMP synthase (glutamine-hydrolysing): gmps (111239107). Alternatively: ATP + Xanthosine 5'-phosphate + L-Glutamine + H2O <=> AMP + Diphosphate + GMP + L-Glutamate (R01231, EC 6.3.5.2). Catalysed by GMP synthase (glutamine-hydrolysing): gmps.
Step 3: GMP <=> GDP. ATP + GMP <=> ADP + GDP (R00332, EC 2.7.4.8). Catalysed by guanylate kinase: guk1a (111230976), guk1b (111239565).
Step 4: GDP <=> GTP. ATP + GDP <=> ADP + GTP (R00330, EC 2.7.4.6). Catalysed by nucleoside-diphosphate kinase: 111219713, 111226863, nme4, nme3, nme7, nme6; adenylate/nucleoside-diphosphate kinase: ak9.

[Guanine ribonucleotide degradation, GMP => Urate (module M00959, complete in this genome)]
Step 1: GMP => Guanosine. GMP + H2O <=> Guanosine + Orthophosphate (R01227, EC 3.1.3.5). Catalysed by 5'-nucleotidase: 111216476, nt5m, 111225369, 111225572, nt5c2b, nt5c1aa, nt5c2l1, 111235943, nt5c2a; 5'-nucleotidase: 111225877, nt5e.
Step 2: Guanosine <=> Guanine. Guanosine + Orthophosphate <=> Guanine + alpha-D-Ribose 1-phosphate (R02147, EC 2.4.2.1). Catalysed by purine-nucleoside phosphorylase: pnp4a, pnp6, pnp5b, pnp4b, pnp5a, 111240303; purine-nucleoside/S-methyl-5'-thioadenosine phosphorylase / adenosine deaminase: lacc1.
Step 3: Guanine => Xanthine. Guanine + H2O <=> Xanthine + Ammonia (R01676, EC 3.5.4.3). Catalysed by guanine deaminase: gda (111229009).
Step 4: Xanthine => Urate. Reaction R02103 (xdh), as in step 7 of module M00958. Alternatively: Reaction R02107 (xdh), as in step 7 of module M00958.

[Deoxyribonucleotide biosynthesis, ADP/GDP/CDP/UDP => dATP/dGTP/dCTP/dUTP (module M00053, complete in this genome)]
Step 1: ADP => dADP. dADP + Thioredoxin disulfide + H2O <=> Thioredoxin + ADP (R02017, EC 1.17.4.1). Catalysed by ribonucleoside-diphosphate reductase subunit M1: 111234317, 111238155; ribonucleoside-diphosphate reductase subunit M2: rrm2b (111223351), 111238436.
Step 2: dADP <=> dATP. ATP + dADP <=> ADP + dATP (R01137, EC 2.7.4.6). Catalysed by nucleoside-diphosphate kinase: 111219713, 111226863, nme4, nme3, nme7, nme6; adenylate/nucleoside-diphosphate kinase: ak9.
Step 3: New starting compound: GDP => dGDP. dGDP + Thioredoxin disulfide + H2O <=> GDP + Thioredoxin (R02019, EC 1.17.4.1). Catalysed by ribonucleoside-diphosphate reductase subunit M1: 111234317, 111238155; ribonucleoside-diphosphate reductase subunit M2: rrm2b, 111238436.
Step 4: dGDP <=> dGTP. ATP + dGDP <=> ADP + dGTP (R01857, EC 2.7.4.6). Catalysed by nucleoside-diphosphate kinase: 111219713, 111226863, nme4, nme3, nme7, nme6; adenylate/nucleoside-diphosphate kinase: ak9.
Step 5: New starting compound: CDP => dCDP. dCDP + Thioredoxin disulfide + H2O <=> Thioredoxin + CDP (R02024, EC 1.17.4.1). Catalysed by ribonucleoside-diphosphate reductase subunit M1: 111234317, 111238155; ribonucleoside-diphosphate reductase subunit M2: rrm2b, 111238436.
Step 6: dCDP => dCTP. ATP + dCDP <=> ADP + dCTP (R02326, EC 2.7.4.6). Catalysed by nucleoside-diphosphate kinase: 111219713, 111226863, nme4, nme3, nme7, nme6; adenylate/nucleoside-diphosphate kinase: ak9.
Step 7: New starting compound: UDP => dUDP. dUDP + Thioredoxin disulfide + H2O <=> Thioredoxin + UDP (R02018, EC 1.17.4.1). Catalysed by ribonucleoside-diphosphate reductase subunit M1: 111234317, 111238155; ribonucleoside-diphosphate reductase subunit M2: rrm2b, 111238436.
Step 8: dUDP => dUTP. ATP + dUDP <=> ADP + dUTP (R02331, EC 2.7.4.6). Catalysed by nucleoside-diphosphate kinase: 111219713, 111226863, nme4, nme3, nme7, nme6; adenylate/nucleoside-diphosphate kinase: ak9.

[Further reactions]
* D-Ribose 5-phosphate => 5-Phospho-alpha-D-ribose 1-diphosphate. ATP + D-Ribose 5-phosphate <=> AMP + 5-Phospho-alpha-D-ribose 1-diphosphate (R01049, EC 2.7.6.1). Catalysed by ribose-phosphate pyrophosphokinase: prps1b (111226615), prps2 (111236711).
* 1-(5'-Phosphoribosyl)-5-amino-4-imidazolecarboxamide <=> 5-Amino-4-imidazolecarboxyamide. 1-(5'-Phosphoribosyl)-5-amino-4-imidazolecarboxamide + Diphosphate <=> 5-Amino-4-imidazolecarboxyamide + 5-Phospho-alpha-D-ribose 1-diphosphate (R04378, EC 2.4.2.7). Catalysed by adenine phosphoribosyltransferase: aprt (111239210).
* Hypoxanthine => IMP. IMP + Diphosphate <=> Hypoxanthine + 5-Phospho-alpha-D-ribose 1-diphosphate (R01132, EC 2.4.2.8). Catalysed by hypoxanthine phosphoribosyltransferase: hprt1 (111226653), hprt1l (111228470).
* Adenine <=> Deoxyadenosine. Deoxyadenosine + Orthophosphate <=> Adenine + 2-Deoxy-D-ribose 1-phosphate (R02557, EC 2.4.2.1). Catalysed by purine-nucleoside phosphorylase: pnp4a, pnp6, pnp5b, pnp4b, pnp5a, 111240303.
* Deoxyadenosine => dAMP. ATP + Deoxyadenosine <=> ADP + dAMP (R02089, EC 2.7.1.76). Catalysed by deoxycitidine/deoxyadenosine/deoxyguanosine kinase: dck (111220806), zgc:110540 (111239543).
* dAMP <=> dADP. ATP + dAMP <=> ADP + dADP (R01547, EC 2.7.4.3). Catalysed by adenylate kinase: ak4, ak2, ak7b, ak5, ak8, ak1, 111240334; adenylate kinase: ak6; adenylate/nucleoside-diphosphate kinase: ak9.
* dAMP <=> Deoxyadenosine. dAMP + H2O <=> Deoxyadenosine + Orthophosphate (R02088, EC 3.1.3.5, 3.1.3.89). Catalysed by 5'-nucleotidase: 111216476, nt5m, 111225369, 111225572, nt5c2b, nt5c1aa, nt5c2l1, 111235943, nt5c2a; 5'-deoxynucleotidase: hddc2 (111237955); 5'-nucleotidase: 111225877, nt5e.
* Deoxyadenosine => Deoxyinosine. Deoxyadenosine + H2O <=> Deoxyinosine + Ammonia (R02556, EC 3.5.4.4). Catalysed by adenosine deaminase: ada; adenosine deaminase CECR1: ada2b, ada2a.
* Deoxyinosine <=> Hypoxanthine. Deoxyinosine + Orthophosphate <=> Hypoxanthine + 2-Deoxy-D-ribose 1-phosphate (R02748, EC 2.4.2.1). Catalysed by purine-nucleoside phosphorylase: pnp4a, pnp6, pnp5b, pnp4b, pnp5a, 111240303.
* Adenine => 8-Hydroxyadenine. Adenine + NAD+ + H2O <=> 8-Hydroxyadenine + NADH + H+ (R12987, EC 1.17.1.4). Catalysed by xanthine dehydrogenase/oxidase: xdh.
* 8-Hydroxyadenine => 2,8-Dihydroxyadenine. 8-Hydroxyadenine + NAD+ + H2O <=> 2,8-Dihydroxyadenine + NADH + H+ (R12988, EC 1.17.1.4). Catalysed by xanthine dehydrogenase/oxidase: xdh.
* 8-Hydroxyadenine => 2,8-Dihydroxyadenine. 8-Hydroxyadenine + H2O + Oxygen <=> 2,8-Dihydroxyadenine + Hydrogen peroxide (R12990, EC 1.17.3.2). Catalysed by xanthine dehydrogenase/oxidase: xdh.
* Adenine => 8-Hydroxyadenine. Adenine + H2O + Oxygen <=> 8-Hydroxyadenine + Hydrogen peroxide (R12989, EC 1.17.3.2). Catalysed by xanthine dehydrogenase/oxidase: xdh.
* AMP <=> Adenine. AMP + Diphosphate <=> Adenine + 5-Phospho-alpha-D-ribose 1-diphosphate (R00190, EC 2.4.2.7). Catalysed by adenine phosphoribosyltransferase: aprt.
* Adenosine <=> AMP. ATP + Adenosine <=> ADP + AMP (R00185, EC 2.7.1.20). Catalysed by adenosine kinase: 111220207, adka (111234151).
* Adenosine <=> Adenine. Adenosine + Orthophosphate <=> Adenine + alpha-D-Ribose 1-phosphate (R01561, EC 2.4.2.1). Catalysed by purine-nucleoside phosphorylase: pnp4a, pnp6, pnp5b, pnp4b, pnp5a, 111240303; purine-nucleoside/S-methyl-5'-thioadenosine phosphorylase / adenosine deaminase: lacc1.
* Xanthine => Xanthosine 5'-phosphate. Xanthosine 5'-phosphate + Diphosphate <=> Xanthine + 5-Phospho-alpha-D-ribose 1-diphosphate (R02142, EC 2.4.2.8). Catalysed by hypoxanthine phosphoribosyltransferase: hprt1, hprt1l.
* Xanthosine 5'-phosphate => Xanthosine. Xanthosine 5'-phosphate + H2O <=> Xanthosine + Orthophosphate (R02719, EC 3.1.3.5). Catalysed by 5'-nucleotidase: 111216476, nt5m, 111225369, 111225572, nt5c2b, nt5c1aa, nt5c2l1, 111235943, nt5c2a; 5'-nucleotidase: 111225877, nt5e.
* Xanthosine <=> Xanthine. Xanthosine + Orthophosphate <=> Xanthine + alpha-D-Ribose 1-phosphate (R02297, EC 2.4.2.1). Catalysed by purine-nucleoside phosphorylase: pnp4a, pnp6, pnp5b, pnp4b, pnp5a, 111240303.
* ADP => AMP. ADP + H2O <=> AMP + Orthophosphate (R00122, EC 3.6.1.5). Catalysed by apyrase: entpd1 (111220166), entpd3 (111227750).
* P1,P4-Bis(5'-adenosyl)tetraphosphate => ATP. P1,P4-Bis(5'-adenosyl)tetraphosphate + H2O <=> ATP + AMP (R00184, EC 3.6.1.17). Catalysed by bis(5'-nucleosidyl)-tetraphosphatase: nudt2 (111221872).
* ATP => ADP. ATP + H2O <=> ADP + Orthophosphate (R00086, EC 3.6.1.15, 3.6.1.5, 3.6.1.-). Catalysed by adenosinetriphosphatase: 111229540, 111238470; apyrase: entpd1, entpd3; nucleoside-triphosphatase: ntpcr (111220689).
* ATP => AMP. ATP + H2O <=> AMP + Diphosphate (R00087, EC 3.6.1.9). Catalysed by ectonucleotide pyrophosphatase/phosphodiesterase family member 1/3: enpp1 (111216326), 111230651.
* ATP => 3',5'-Cyclic AMP. ATP <=> 3',5'-Cyclic AMP + Diphosphate (R00089, EC 4.6.1.1). Catalysed by adenylate cyclase 1: 111227562, 111231027; adenylate cyclase 2: adcy2a (111227902), adcy2b (111233172), 111238586; adenylate cyclase 3: adcy3a (111227842), 111236629; adenylate cyclase 5: adcy5 (111218374); adenylate cyclase 6: 111217291, 111219014; adenylate cyclase 7: adcy7 (111217971); adenylate cyclase 8: adcy8 (111233908), 111235549, si:dkey-206f10.1 (111236701); adenylate cyclase 9: adcy9 (111227004), adcy9a (111229246).
* 3',5'-Cyclic AMP => AMP. 3',5'-Cyclic AMP + H2O <=> AMP (R00191, EC 3.1.4.17, 3.1.4.53). Catalysed by cAMP-specific phosphodiesterase 4: 111216521, pde4ba (111217043), pde4a (111217502), pde4c (111224193), 111228756, pde4ca (111228999), pde4d (111230942); cGMP-inhibited 3',5'-cyclic phosphodiesterase B: pde3b (111236552); dual 3',5'-cyclic-AMP and -GMP phosphodiesterase 11: pde11a (111218419), pde11al (111238802); calcium/calmodulin-dependent 3',5'-cyclic nucleotide phosphodiesterase: pde1b (111223983), pde1cb (111231212), pde1a (111237960), 111239302; cGMP-dependent 3',5'-cyclic phosphodiesterase: pde2a (111224043); high affinity cAMP-specific 3',5'-cyclic phosphodiesterase 7: pde7a (111221023), pde7b (111238872); high affinity cAMP-specific and IBMX-insensitive 3',5'-cyclic phosphodiesterase 8: pde8a (111223696), pde8b (111239578); cAMP and cAMP-inhibited cGMP 3',5'-cyclic phosphodiesterase 10: pde10a (111220743); cGMP-inhibited 3',5'-cyclic phosphodiesterase A: 111224062, 111229761.
* GMP => IMP. IMP + Ammonia + NADP+ <=> GMP + NADPH + H+ (R01134, EC 1.7.1.7). Catalysed by GMP reductase: gmpr (111222984), gmpr2 (111235684).
* Guanine => GMP. GMP + Diphosphate <=> Guanine + 5-Phospho-alpha-D-ribose 1-diphosphate (R01229, EC 2.4.2.8). Catalysed by hypoxanthine phosphoribosyltransferase: hprt1, hprt1l.
* GDP => GMP. GDP + H2O <=> GMP + Orthophosphate (R00328, EC 3.6.1.5, 3.6.1.6). Catalysed by apyrase: entpd1, entpd3; ectonucleoside triphosphate diphosphohydrolase 5/6: entpd6 (111224199), entpd5a (111225967), 111238571; soluble calcium-activated nucleotidase 1: cant1a (111227038), cant1b (111229434); ectonucleoside triphosphate diphosphohydrolase 4: entpd4 (111227880).
* dGTP => dGMP. dGTP + H2O <=> dGMP + Diphosphate (R01855, EC 3.6.1.-). Catalysed by XTP/dITP diphosphohydrolase: itpa (111236210).
* dGMP <=> Deoxyguanosine. dGMP + H2O <=> Deoxyguanosine + Orthophosphate (R01968, EC 3.1.3.5, 3.1.3.89). Catalysed by 5'-nucleotidase: 111216476, nt5m, 111225369, 111225572, nt5c2b, nt5c1aa, nt5c2l1, 111235943, nt5c2a; 5'-deoxynucleotidase: hddc2; 5'-nucleotidase: 111225877, nt5e.
* Deoxyguanosine <=> dGMP. ATP + Deoxyguanosine <=> ADP + dGMP (R01967, EC 2.7.1.113). Catalysed by deoxycitidine/deoxyadenosine/deoxyguanosine kinase: dck, zgc:110540; deoxyguanosine kinase: 111228216.
* dGMP <=> dGDP. ATP + dGMP <=> ADP + dGDP (R02090, EC 2.7.4.8). Catalysed by guanylate kinase: guk1a, guk1b.
* N6-Succino-2-amino-2'-deoxyadenylate => dZMP. N6-Succino-2-amino-2'-deoxyadenylate <=> dZMP + Fumarate (R12851, EC 4.3.2.2). Catalysed by adenylosuccinate lyase: adsl.
* dZMP => dZDP. dZMP + ATP <=> dZDP + ADP (R12852, EC 2.7.4.8). Catalysed by guanylate kinase: guk1a, guk1b.
* dZDP => dZTP. dZDP + ATP <=> dZTP + ADP (R12853, EC 2.7.4.6). Catalysed by nucleoside-diphosphate kinase: 111219713, 111226863, nme4, nme3, nme7, nme6.
* Deoxyguanosine <=> Guanine. Deoxyguanosine + Orthophosphate <=> Guanine + 2-Deoxy-D-ribose 1-phosphate (R01969, EC 2.4.2.1). Catalysed by purine-nucleoside phosphorylase: pnp4a, pnp6, pnp5b, pnp4b, pnp5a, 111240303.
* GTP => GDP. GTP + H2O <=> GDP + Orthophosphate (R00335, EC 3.6.1.5). Catalysed by apyrase: entpd1, entpd3.
* GTP => GMP. GTP + H2O <=> GMP + Diphosphate (R00426, EC 3.6.1.9). Catalysed by ectonucleotide pyrophosphatase/phosphodiesterase family member 1/3: enpp1, 111230651.
* Guanosine 3'-diphosphate 5'-triphosphate <=> Guanosine 3',5'-bis(diphosphate). Guanosine 3'-diphosphate 5'-triphosphate + H2O <=> Guanosine 3',5'-bis(diphosphate) + Orthophosphate (R03409, EC 3.6.1.11). Catalysed by exopolyphosphatase: 111223319, prune1 (111234105).
* Guanosine 3',5'-bis(diphosphate) <=> GDP. Guanosine 3',5'-bis(diphosphate) + H2O <=> GDP + Diphosphate (R00336, EC 3.1.7.2). Catalysed by guanosine-3',5'-bis(diphosphate) 3'-pyrophosphohydrolase: hddc3 (111223624).
* GTP => 3',5'-Cyclic GMP. GTP <=> 3',5'-Cyclic GMP + Diphosphate (R00434, EC 4.6.1.1, 4.6.1.2). Catalysed by guanylate cyclase, other: 111222450, 111226436; adenylate cyclase 1: 111227562, 111231027; adenylate cyclase 2: adcy2a, adcy2b, 111238586; adenylate cyclase 3: adcy3a, 111236629; adenylate cyclase 5: adcy5; adenylate cyclase 6: 111217291, 111219014; adenylate cyclase 7: adcy7; adenylate cyclase 8: adcy8, 111235549, si:dkey-206f10.1; adenylate cyclase 9: adcy9, adcy9a; guanylate cyclase soluble subunit alpha: gucy1a2 (111224115), gucy1a1 (111231447); guanylate cyclase soluble subunit beta: 111228038, gucy1b1 (111231448), 111232397; heat-stable enterotoxin receptor: gucy2cb (111219668), gucy2ca (111239181); guanylate cyclase 2D/E: gucy2d (111234372), 111236830; guanylate cyclase 2F: gucy2f (111233425), gc2 (111233471); atrial natriuretic peptide receptor 1: npr1a (111223303), 111234078; atrial natriuretic peptide receptor 2: npr2 (111221111), 111233148, 111233435; guanylate cyclase 2G: gucy2g (111219587).
* 3',5'-Cyclic GMP => GMP. 3',5'-Cyclic GMP + H2O <=> GMP (R01234, EC 3.1.4.17, 3.1.4.35). Catalysed by rod cGMP-specific 3',5'-cyclic phosphodiesterase subunit alpha: pde6a (111232707); cGMP-inhibited 3',5'-cyclic phosphodiesterase B: pde3b; dual 3',5'-cyclic-AMP and -GMP phosphodiesterase 11: pde11a, pde11al; calcium/calmodulin-dependent 3',5'-cyclic nucleotide phosphodiesterase: pde1b, pde1cb, pde1a, 111239302; rod cGMP-specific 3',5'-cyclic phosphodiesterase subunit beta: pde6b (111234173); cone cGMP-specific 3',5'-cyclic phosphodiesterase subunit alpha': pde6c (111219837), 111235244; retinal rod rhodopsin-sensitive cGMP 3',5'-cyclic phosphodiesterase subunit delta: pde6d (111238446); retinal rod rhodopsin-sensitive cGMP 3',5'-cyclic phosphodiesterase subunit gamma: pde6gb (111220423), pde6ga (111227192); retinal cone rhodopsin-sensitive cGMP 3',5'-cyclic phosphodiesterase subunit gamma: pde6hb (111223775), 111224497, 111224752, 111231536, 111231541; high affinity cGMP-specific 3',5'-cyclic phosphodiesterase 9: 111218788, pde9ac (111228054), pde9aa (111228089), 111234774; cGMP-specific 3',5'-cyclic phosphodiesterase: pde5ab (111223626), 111231388; cGMP-dependent 3',5'-cyclic phosphodiesterase: pde2a; cAMP and cAMP-inhibited cGMP 3',5'-cyclic phosphodiesterase 10: pde10a; cGMP-inhibited 3',5'-cyclic phosphodiesterase A: 111224062, 111229761.
* GTP => P1,P4-Bis(5'-guanosyl) tetraphosphate. P1,P4-Bis(5'-guanosyl) tetraphosphate + H2O <=> GTP + GMP (R01232, EC 3.6.1.17). Catalysed by bis(5'-nucleosidyl)-tetraphosphatase: nudt2.
* P1,P3-Bis(5'-adenosyl) triphosphate => ADP. P1,P3-Bis(5'-adenosyl) triphosphate + H2O <=> ADP + AMP (R00187, EC 3.6.1.29). Catalysed by bis(5'-adenosyl)-triphosphatase: fhit (111240319); ectonucleotide pyrophosphatase/phosphodiesterase family member 4: enpp4 (111222741).
* ITP => IDP. ITP + H2O <=> IDP + Orthophosphate (R00719, EC 3.6.1.5). Catalysed by apyrase: entpd1, entpd3.
* IDP <=> ITP. ATP + IDP <=> ADP + ITP (R00722, EC 2.7.4.6). Catalysed by nucleoside-diphosphate kinase: 111219713, 111226863, nme4, nme3, nme7, nme6; adenylate/nucleoside-diphosphate kinase: ak9.
* ITP => IMP. ITP + H2O <=> IMP + Diphosphate (R00720, EC 3.6.1.66). Catalysed by XTP/dITP diphosphohydrolase: itpa.
* IDP => IMP. IDP + H2O <=> IMP + Orthophosphate (R00961, EC 3.6.1.5, 3.6.1.6, 3.6.1.64). Catalysed by apyrase: entpd1, entpd3; ectonucleoside triphosphate diphosphohydrolase 5/6: entpd6, entpd5a, 111238571; soluble calcium-activated nucleotidase 1: cant1a, cant1b; ectonucleoside triphosphate diphosphohydrolase 4: entpd4; U8 snoRNA-decapping enzyme: zgc:103759 (111230747).
* ADP-ribose => D-Ribose 5-phosphate. ADP-ribose + H2O <=> AMP + D-Ribose 5-phosphate (R01054, EC 3.6.1.13, 3.6.1.53). Catalysed by manganese-dependent ADP-ribose/CDP-alcohol diphosphatase: adprm (111219537); ADP-ribose diphosphatase / 8-oxo-dGDP phosphatase / ADP-D-ribose pyrophosphorylase: nudt5 (111224766); ADP-ribose diphosphatase: nudt9 (111230238).
* alpha-D-Ribose 1-phosphate <=> D-Ribose 5-phosphate (R01057, EC 5.4.2.2, 5.4.2.7). Catalysed by phosphoglucomutase: pgm1 (111217306), 111229116; phosphoglucomutase / phosphopentomutase: pgm2 (111231422).
* P1,P4-Bis(5'-xanthosyl) tetraphosphate => XTP. P1,P4-Bis(5'-xanthosyl) tetraphosphate + H2O <=> XTP + Xanthosine 5'-phosphate (R02805, EC 3.6.1.17). Catalysed by bis(5'-nucleosidyl)-tetraphosphatase: nudt2.
* XTP => Xanthosine 5'-phosphate. XTP + H2O <=> Xanthosine 5'-phosphate + Diphosphate (R02720, EC 3.6.1.66). Catalysed by XTP/dITP diphosphohydrolase: itpa.
* dIDP <=> dITP. ATP + dIDP <=> ADP + dITP (R03530, EC 2.7.4.6). Catalysed by nucleoside-diphosphate kinase: 111219713, 111226863, nme4, nme3, nme7, nme6; adenylate/nucleoside-diphosphate kinase: ak9.
* dITP => 2'-Deoxyinosine 5'-phosphate. dITP + H2O <=> 2'-Deoxyinosine 5'-phosphate + Diphosphate (R03531, EC 3.6.1.66). Catalysed by XTP/dITP diphosphohydrolase: itpa.
* dIDP => 2'-Deoxyinosine 5'-phosphate. dIDP + H2O <=> 2'-Deoxyinosine 5'-phosphate + Orthophosphate (R10235, EC 3.6.1.64). Catalysed by U8 snoRNA-decapping enzyme: zgc:103759.
* Sulfate => Adenylyl sulfate. ATP + Sulfate <=> Diphosphate + Adenylyl sulfate (R00529, EC 2.7.7.4). Catalysed by 3'-phosphoadenosine 5'-phosphosulfate synthase: 111235358, papss1 (111236639).
* Adenylyl sulfate => 3'-Phosphoadenylyl sulfate. ATP + Adenylyl sulfate <=> ADP + 3'-Phosphoadenylyl sulfate (R00509, EC 2.7.1.25). Catalysed by 3'-phosphoadenosine 5'-phosphosulfate synthase: 111235358, papss1.

[Compounds on the reference map, across all species]
ATP; ADP; CO2; Ammonia; AMP; GDP; Glycine; DNA; GTP; RNA; Glyoxylate; 3'-Phosphoadenylyl sulfate; Adenosine 3',5'-bisphosphate; Sulfate; L-Glutamine; ITP; Urea; IDP; D-Ribose 5-phosphate; 5-Phospho-alpha-D-ribose 1-diphosphate; IMP; dATP; GMP; Adenine; Carbamoyl phosphate; dADP; Oxalate; Adenosine; Adenylyl sulfate; Guanine; Hypoxanthine; dGTP; HCO3-; Inosine; ADP-ribose; Deoxyguanosine; dAMP; dGDP; dGMP; Urate; Xanthine; Guanosine; Allantoate; Deoxyadenosine; 3',5'-Cyclic AMP; (S)-Ureidoglycolate; alpha-D-Ribose 1-phosphate; Xanthosine 5'-phosphate; XTP; Oxalureate; 3',5'-Cyclic GMP; Guanosine 3',5'-bis(diphosphate); P1,P4-Bis(5'-adenosyl)tetraphosphate; P1,P4-Bis(5'-guanosyl) tetraphosphate; dIDP; dITP; 3'-AMP; Oxamate; Xanthosine; (S)-Ureidoglycine; (R)(-)-Allantoin; (S)-Allantoin; 2',3'-Cyclic AMP; N-Formiminoglycine; 5-Phosphoribosylamine; Aminoimidazole ribotide; Adenosine tetraphosphate; Inosine 5'-tetraphosphate; N6-(1,2-Dicarboxyethyl)-AMP; 5'-Phosphoribosylglycinamide; 5-Amino-4-imidazolecarboxyamide; 5'-Phosphoribosyl-N-formylglycinamide; P1,P4-Bis(5'-xanthosyl) tetraphosphate; Guanosine 3'-diphosphate 5'-triphosphate; 2-(Formamido)-N1-(5'-phosphoribosyl)acetamidine; 1-(5'-Phosphoribosyl)-5-amino-4-imidazolecarboxamide; 1-(5'-Phosphoribosyl)-5-formamido-4-imidazolecarboxamide; 1-(5-Phospho-D-ribosyl)-5-amino-4-imidazolecarboxylate; 1-(5'-Phosphoribosyl)-5-amino-4-(N-succinocarboxamide)-imidazole; 5-Aminoimidazole; Deoxyinosine; Urate-3-ribonucleoside; 5-Ureido-4-imidazole carboxylate; 5-Amino-4-imidazole carboxylate; Acetyl adenylate; Guanosine 3'-phosphate; 2',3'-Cyclic GMP; Imidazolone; 2'-Deoxyinosine 5'-phosphate; P1,P3-Bis(5'-adenosyl) triphosphate; 5'-Benzoylphosphoadenosine; 5'-Butyrylphosphoinosine; 5-Hydroxyisourate; 5-Hydroxy-2-oxo-4-ureido-2,5-dihydro-1H-imidazole-5-carboxylate; 5-Carboxyamino-1-(5-phospho-D-ribosyl)imidazole; N6-Succino-2-amino-2'-deoxyadenylate; dZMP; dZDP; dZTP; 8-Hydroxyadenine; 2,8-Dihydroxyadenine

[Modules complete in this genome]
* De novo purine biosynthesis, PRPP + glutamine => IMP (M00048)
* Adenine ribonucleotide biosynthesis, IMP => ADP,ATP (M00049)
* Guanine ribonucleotide biosynthesis, IMP => GDP,GTP (M00050)
* Deoxyribonucleotide biosynthesis, ADP/GDP/CDP/UDP => dATP/dGTP/dCTP/dUTP (M00053)
* PRPP biosynthesis, ribose-5P => PRPP (M00005)
* Purine degradation, xanthine => urea (M00546)
* Guanine ribonucleotide degradation, GMP => Urate (M00959)
* Adenine ribonucleotide degradation, AMP => Urate (M00958)

[Related pathways]
* Pentose phosphate pathway; Arginine biosynthesis; Alanine, aspartate and glutamate metabolism; Glycine, serine and threonine metabolism; Histidine metabolism; Glyoxylate and dicarboxylate metabolism; Thiamine metabolism; Riboflavin metabolism; Folate biosynthesis
